Synthesis of dolichyl-phosphate-glucose

Organism: Gallus gallus
Source: Reactome R-GGA-480985; GO: protein N-linked glycosylation (GO:0006487)

Inferred computationally, by protein orthology, from the curated human pathway; names of forms and residue numbers follow that pathway's proteins.

Parent pathway: Synthesis of substrates in N-glycan biosythesis

Steps in order:

Step 1: NUDT14 hydrolyses UDP-Glc to G1P and UMP
Reaction: H2O + UDP-Glc -> 2 H+ + G1P + UMP
Takes place in: cytosol
Catalyst: NUDT14, UDP-sugar diphosphatase activity (EC 3.6.1.45)
Where:
  UDP-Glc = UDP-alpha-D-glucose(2-)
  G1P = alpha-D-glucose 1-phosphate(2-)
  UMP = uridine 5'-monophosphate(2-)
PMID: 12429023
Followed by: step 2

Step 2: Synthesis of dolichyl-phosphate-glucose
Reaction: DOLP [cytoplasmic side of endoplasmic reticulum membrane] + UDP-Glc [cytosol] -> UDP [cytosol] + DbGP [cytoplasmic side of endoplasmic reticulum membrane]
Catalyst: ALG5 [endoplasmic reticulum membrane], dolichyl-phosphate beta-glucosyltransferase activity (EC 2.4.1.117)
Where:
  DOLP = dolichyl phosphate(2-)
  DbGP = dolichyl beta-D-glucosyl phosphate(1-)
PMID: 10359825

Genes (2): ALG5, NUDT14